(S)-3-hydroxy-3-methylglutaryl-CoA degradation in Botrytis tulipae

Class: Metabolic intermediate metabolism. Proteins placed by automatic annotation (unreviewed entries).

Sub-pathway: acetoacetate from (S)-3-hydroxy-3-methylglutaryl-CoA
Step 1 of 1: hydroxymethylglutaryl-CoA lyase (EC 4.1.3.4). Genes: BTUL_0093g00350 (A0A4Z1EIK1)
  (3S)-3-hydroxy-3-methylglutaryl-CoA = acetoacetate + acetyl-CoA [RHEA:24404]
